Pentose phosphate pathway in Vibrio tasmaniensis LGP32
Subsystem of EMBL GEMs Vibrio tasmaniensis LGP32, a genome-scale metabolic model of Vibrio tasmaniensis LGP32. It holds 13 reactions and 16 genes.
The model file names no subsystems; reactions are grouped by the subsystem or pathway that their identifiers have in BiGG, VMH, KEGG or MetaCyc, so a group may be only a fragment of its pathway.

1. 2-dehydro-3-deoxy-phosphogluconate aldolase, EC 4.1.2.55
   2-Dehydro-3-deoxy-D-gluconate 6-phosphate -> Glyceraldehyde 3-phosphate + Pyruvate  (cytosol)
   Genes: WP_009846516.1 or WP_012600052.1

2. Transaldolase, EC 2.2.1.2
   Glyceraldehyde 3-phosphate + Sedoheptulose 7-phosphate <-> D-Erythrose 4-phosphate + D-Fructose 6-phosphate  (cytosol)
   Genes: WP_012603029.1

3. Sedoheptulose 1,7-bisphosphate D-glyceraldehyde-3-phosphate-lyase, EC 4.1.2.13
   Sedoheptulose 1,7-bisphosphate <-> Dihydroxyacetone phosphate + D-Erythrose 4-phosphate  (cytosol)
   Genes: WP_012604802.1

4. Transketolase, EC 2.2.1.1
   D-Erythrose 4-phosphate + D-Xylulose 5-phosphate <-> D-Fructose 6-phosphate + Glyceraldehyde 3-phosphate  (cytosol)
   Genes: WP_012603028.1 or WP_041472919.1 or WP_041473066.1

5. Transketolase, EC 2.2.1.1
   Alpha-D-Ribose 5-phosphate + D-Xylulose 5-phosphate <-> Glyceraldehyde 3-phosphate + Sedoheptulose 7-phosphate  (cytosol)
   Genes: WP_012603028.1 or WP_041472919.1 or WP_041473066.1

6. Phosphofructokinase (s7p), EC 2.7.1.11
   ATP + Sedoheptulose 7-phosphate -> ADP + H+ + Sedoheptulose 1,7-bisphosphate  (cytosol)
   Genes: pfkA [WP_009848871_1]

7. Glucose 6-phosphate dehydrogenase, EC 1.1.1.49
   D-Glucose 6-phosphate + NADP+ <-> 6-phospho-D-glucono-1,5-lactone + H+ + NADPH  (cytosol)
   Genes: WP_012603787.1

8. 6-phosphogluconolactonase, EC 3.1.1.31
   6-phospho-D-glucono-1,5-lactone + H2O -> 6-Phospho-D-gluconate + H+  (cytosol)
   Genes: WP_012603788.1

9. Phosphogluconate dehydrogenase, EC 1.1.1.44
   6-Phospho-D-gluconate + NADP+ -> CO2 + NADPH + D-Ribulose 5-phosphate  (cytosol)
   Genes: gnd [WP_004733587_1] or WP_012600366.1

10. Ribulose 5-phosphate 3-epimerase, EC 5.1.3.1
   D-Ribulose 5-phosphate <-> D-Xylulose 5-phosphate  (cytosol)
   Genes: OCV30_RS00675 [WP_012603032_1] or WP_041472932.1

11. Ribose-5-phosphate isomerase, EC 5.3.1.6
   Alpha-D-Ribose 5-phosphate <-> D-Ribulose 5-phosphate  (cytosol)
   Genes: WP_012604797.1 or WP_032555301.1

12. Glucose 6 phosphate isomerase, EC 5.3.1.9
   D-Glucose 6-phosphate <-> Beta D glucose 6 phosphate  (cytosol)

13. Beta-D-Glucose-6-phosphate NADP+ 1-oxoreductase, EC 1.1.1.49
   NADP+ + Beta D glucose 6 phosphate -> 6-phospho-D-glucono-1,5-lactone + H+ + NADPH  (cytosol)
   Genes: WP_012603787.1

Genes: WP_009846516.1, WP_012600052.1, WP_012604802.1, WP_012603787.1, gnd, WP_012600366.1, pfkA, WP_012603788.1, OCV30_RS00675, WP_041472932.1, WP_012604797.1, WP_032555301.1, WP_012603029.1, WP_012603028.1, WP_041472919.1, WP_041473066.1